A KEGG organism pathway
Organism: Pseudozyma flocculosa (Eukaryotes > Fungi > Basidiomycetes > Ustilaginomycetes)
The steps and any description are KEGG's general ones. This genome's genes are matched to them by orthology.

Reaction sequence 1
(1) trans,trans-Farnesyl diphosphate => Presqualene diphosphate. 2 trans,trans-Farnesyl diphosphate <=> Diphosphate + Presqualene diphosphate (R00702, EC 2.5.1.21). Catalysed by farnesyl-diphosphate farnesyltransferase: PFL1_05706.
(2) Presqualene diphosphate => Squalene. Presqualene diphosphate + NADPH + H+ <=> Diphosphate + Squalene + NADP+ (R02872, EC 2.5.1.21). Catalysed by farnesyl-diphosphate farnesyltransferase: PFL1_05706.
(3) Squalene => (S)-2,3-Epoxysqualene. Squalene + Oxygen + [Reduced NADPH---hemoprotein reductase] <=> (S)-2,3-Epoxysqualene + [Oxidized NADPH---hemoprotein reductase] + H2O (R02874, EC 1.14.14.17). Catalysed by squalene monooxygenase: PFL1_01556.
(4) (S)-2,3-Epoxysqualene <=> Lanosterol (R03199, EC 5.4.99.7). Catalysed by lanosterol synthase: PFL1_02548.
(5) Lanosterol => 4,4-Dimethyl-5alpha-cholesta-8,14,24-trien-3beta-ol. Lanosterol + 3 [Reduced NADPH---hemoprotein reductase] + 3 Oxygen <=> 4,4-Dimethyl-5alpha-cholesta-8,14,24-trien-3beta-ol + Formate + 3 [Oxidized NADPH---hemoprotein reductase] + 4 H2O (R05640, EC 1.14.14.154). Catalysed by sterol 14alpha-demethylase: PFL1_01234.
(6) 4,4-Dimethyl-5alpha-cholesta-8,14,24-trien-3beta-ol => 14-Demethyllanosterol. 14-Demethyllanosterol + NADP+ <=> 4,4-Dimethyl-5alpha-cholesta-8,14,24-trien-3beta-ol + NADPH + H+ (R05639, EC 1.3.1.70). Catalysed by Delta14-sterol reductase: PFL1_01226.
(7) 14-Demethyllanosterol => 4alpha-Methylzymosterol-4-carboxylate. 14-Demethyllanosterol + 6 Ferrocytochrome b5 + 3 Oxygen + 6 H+ <=> 4alpha-Methylzymosterol-4-carboxylate + 6 Ferricytochrome b5 + 4 H2O (R07509, EC 1.14.18.9). Catalysed by methylsterol monooxygenase: PFL1_02622.
(8) 4alpha-Methylzymosterol-4-carboxylate => 3-Keto-4-methylzymosterol. 4alpha-Methylzymosterol-4-carboxylate + NADP+ <=> 3-Keto-4-methylzymosterol + NADPH + H+ + CO2 (R07494, EC 1.1.1.170). Catalysed by sterol-4alpha-carboxylate 3-dehydrogenase (decarboxylating): PFL1_03818.
(9) 3-Keto-4-methylzymosterol => 4alpha-Methylzymosterol. 3-Keto-4-methylzymosterol + NADPH + H+ <=> 4alpha-Methylzymosterol + NADP+ (R07495, EC 1.1.1.270). Catalysed by 3-keto steroid reductase: PFL1_04973.
(10) 4alpha-Methylzymosterol => 4alpha-Carboxy-5alpha-cholesta-8,24-dien-3beta-ol. 4alpha-Methylzymosterol + 6 Ferrocytochrome b5 + 3 Oxygen + 6 H+ <=> 4alpha-Carboxy-5alpha-cholesta-8,24-dien-3beta-ol + 6 Ferricytochrome b5 + 4 H2O (R12403, EC 1.14.18.9). Catalysed by methylsterol monooxygenase: PFL1_02622.
(11) 4alpha-Carboxy-5alpha-cholesta-8,24-dien-3beta-ol => Zymosterone. 4alpha-Carboxy-5alpha-cholesta-8,24-dien-3beta-ol + NADP+ <=> Zymosterone + NADPH + H+ + CO2 (R12404, EC 1.1.1.170). Catalysed by sterol-4alpha-carboxylate 3-dehydrogenase (decarboxylating): PFL1_03818.
(12) Zymosterone => Zymosterol. Zymosterone + NADPH + H+ <=> Zymosterol + NADP+ (R12405, EC 1.1.1.270). Catalysed by 3-keto steroid reductase: PFL1_04973.
(13) Zymosterol => Fecosterol. S-Adenosyl-L-methionine + Zymosterol <=> S-Adenosyl-L-homocysteine + Fecosterol (R04427, EC 2.1.1.41). Catalysed by sterol 24-C-methyltransferase: PFL1_05601.
(14) Fecosterol <=> Episterol (R07497). Catalysed by C-8 sterol isomerase: PFL1_00125.
(15) Episterol => 5-Dehydroepisterol. Episterol + 2 Ferrocytochrome b5 + Oxygen + 2 H+ <=> 5-Dehydroepisterol + 2 Ferricytochrome b5 + 2 H2O (R07491, EC 1.14.19.20). Catalysed by Delta7-sterol 5-desaturase: PFL1_02493.
(16) 5-Dehydroepisterol => Ergosta-5,7,22,24(28)-tetraen-3beta-ol. 5-Dehydroepisterol + NADPH + H+ + Oxygen <=> Ergosta-5,7,22,24(28)-tetraen-3beta-ol + NADP+ + 2 H2O (R07506, EC 1.14.19.41). Catalysed by sterol 22-desaturase: PFL1_03644.
(17) Ergosta-5,7,22,24(28)-tetraen-3beta-ol => Ergosterol. Ergosterol + NADP+ <=> Ergosta-5,7,22,24(28)-tetraen-3beta-ol + NADPH + H+ (R05641, EC 1.3.1.71). Catalysed by Delta24(24(1))-sterol reductase: PFL1_05816.
(18) Ergosterol => Vitamin D2. Ergosterol + hn <=> Vitamin D2 (R03677). Non-enzymatic.

Further reactions
  Cycloartenol => 24-Methylidenecycloartanol. Cycloartenol + S-Adenosyl-L-methionine <=> 24-Methylidenecycloartanol + S-Adenosyl-L-homocysteine (R07481, EC 2.1.1.41). Catalysed by sterol 24-C-methyltransferase: PFL1_05601.
  Obtusifoliol => 4alpha-Methyl-5alpha-ergosta-8,14,24(28)-trien-3beta-ol. Obtusifoliol + 3 [Reduced NADPH---hemoprotein reductase] + 3 Oxygen <=> 4alpha-Methyl-5alpha-ergosta-8,14,24(28)-trien-3beta-ol + Formate + 3 [Oxidized NADPH---hemoprotein reductase] + 4 H2O (R05731, EC 1.14.14.154). Catalysed by sterol 14alpha-demethylase: PFL1_01234.
  4alpha-Methyl-5alpha-ergosta-8,14,24(28)-trien-3beta-ol => 4alpha-Methylfecosterol. 4alpha-Methyl-5alpha-ergosta-8,14,24(28)-trien-3beta-ol + NADPH + H+ <=> 4alpha-Methylfecosterol + NADP+ (R07483, EC 1.3.1.70). Catalysed by Delta14-sterol reductase: PFL1_01226.
  Delta7-Avenasterol => 5-Dehydroavenasterol. Delta7-Avenasterol + 2 Ferrocytochrome b5 + Oxygen + 2 H+ <=> 5-Dehydroavenasterol + 2 Ferricytochrome b5 + 2 H2O (R07486, EC 1.14.19.20). Catalysed by Delta7-sterol 5-desaturase: PFL1_02493.
  Lathosterol => 7-Dehydrocholesterol. Lathosterol + 2 Ferrocytochrome b5 + Oxygen + 2 H+ <=> 7-Dehydrocholesterol + 2 Ferricytochrome b5 + 2 H2O (R07215, EC 1.14.19.20). Catalysed by Delta7-sterol 5-desaturase: PFL1_02493.
  Episterol => 5,7,24(28)-Ergostatrienol. Episterol + 2 Ferrocytochrome b5 + Oxygen + 2 H+ <=> 5,7,24(28)-Ergostatrienol + 2 Ferricytochrome b5 + 2 H2O (R07505). Catalysed by Delta7-sterol 5-desaturase: PFL1_02493.
  Lanosterol => 4,4-Dimethyl-5alpha-cholesta-8,14,24-trien-3beta-ol. Lanosterol + 6 Reduced ferredoxin + 6 H+ + 3 Oxygen <=> 4,4-Dimethyl-5alpha-cholesta-8,14,24-trien-3beta-ol + Formate + 6 Oxidized ferredoxin + 4 H2O (R12323, EC 1.14.15.36). Catalysed by sterol 14alpha-demethylase: PFL1_01234.
  Cholesterol <=> Cholesterol ester. Acyl-CoA + Cholesterol <=> CoA + Cholesterol ester (R01461, EC 2.3.1.26). Catalysed by sterol O-acyltransferase: PFL1_05361.
  Cholesterol ester => Cholesterol. Cholesterol ester + H2O <=> Cholesterol + Fatty acid (R01462, EC 3.1.1.13). Catalysed by lysosomal acid lipase/cholesteryl ester hydrolase: PFL1_02261, PFL1_06773.

The pathway described above: Steroid biosynthesis - Pseudozyma flocculosa
KEGG pathway pfp00100
Class: Metabolism > Lipid metabolism

Modules complete in this genome
  Ergocalciferol biosynthesis, FPP => ergosterol/ergocalciferol (M00102)
